Organism: Thiohalorhabdus denitrificans. Proteins placed by automatic annotation (unreviewed entries).

Member: thymidylate synthase (EC 2.1.1.45). Genes: thyA (SAMN05661077_1805, A0A0P9EGA5)
  dUMP + (6R)-5,10-methylene-5,6,7,8-tetrahydrofolate = 7,8-dihydrofolate + dTMP [RHEA:12104]

Pathway: dTTP biosynthesis (pyrimidine metabolism) in Thiohalorhabdus denitrificans.
